Redox homeostasis > thiol-based redox regulation > methionine sulfoxide reductase activities > methionine R-enantiomer sulfoxide reductase (MsrB)
Cucumis sativus L., MapMan bin assignment (PLAZA 5.0)

Identifier: 10.4.4.2
Parent bin: Redox homeostasis > thiol-based redox regulation > methionine sulfoxide reductase activities

Genes assigned to this bin (3):
- CsaV3_3G013910
- CsaV3_4G032740
- CsaV3_7G007300
